# Cell cycle organisation > DNA replication > preinitiation > MCM replicative DNA helicase complex > component MCM6

Organism: Tarenaya hassleriana
Source: MapMan bin assignment (PLAZA 5.0)

Genes assigned to this bin (1):
- THA.LOC104811945

Identifier: 13.2.1.2.5
Parent bin: Cell cycle organisation > DNA replication > preinitiation > MCM replicative DNA helicase complex
